Cell Envelope Biosynthesis in Caminibacter mediatlanticus TB 2
Subsystem of EMBL GEMs Caminibacter mediatlanticus TB 2, a genome-scale metabolic model of Caminibacter mediatlanticus TB 2. It holds 58 reactions and 27 genes.
The model file names no subsystems; reactions are grouped by the subsystem or pathway that their identifiers have in BiGG, VMH, KEGG or MetaCyc, so a group may be only a fragment of its pathway.

reaction | equation | compartment | EC | gene rule | PMID
3-hydroxyacyl-[acyl-carrier-protein] dehydratase (n-C14:0) | (R)-3-Hydroxytetradecanoyl-[acyl-carrier protein] → H2O + Trans-Tetradec-2-enoyl-[acyl-carrier protein] | cytosol | 4.2.1.59 | WP_007474555.1 | -
Enoyl-[acyl-carrier-protein] reductase (NADH) (n-C14:0) | H+ + Nicotinamide adenine dinucleotide - reduced + Trans-Tetradec-2-enoyl-[acyl-carrier protein] → Myristoyl-ACP (n-C14:0ACP) + Nicotinamide adenine dinucleotide | cytosol | 2.3.1.- | - | -
3-hydroxyacyl-[acyl-carrier-protein] dehydratase (n-C16:0) | R-3-hydroxypalmitoyl-[acyl-carrier protein] → H2O + Trans-Hexadec-2-enoyl-[acyl-carrier protein] | cytosol | 4.2.1.59 | WP_007474555.1 | -
Enoyl-[acyl-carrier-protein] reductase (NADH) (n-C16:0) | H+ + Nicotinamide adenine dinucleotide - reduced + Trans-Hexadec-2-enoyl-[acyl-carrier protein] → Nicotinamide adenine dinucleotide + Palmitoyl-ACP (n-C16:0ACP) | cytosol | 1.3.1.9 | - | -
3-hydroxyacyl-[acyl-carrier-protein] dehydratase (n-C18:0) | (R)-3-Hydroxyoctadecanoyl-[acyl-carrier protein] → H2O + Trans-octadec-2-enoyl-[acyl-carrier protein] | cytosol | 4.2.1.61 | WP_007474555.1 | -
Enoyl-[acyl-carrier-protein] reductase (NADH) (n-C18:0) | H+ + Nicotinamide adenine dinucleotide - reduced + Trans-octadec-2-enoyl-[acyl-carrier protein] → Nicotinamide adenine dinucleotide + Octadecanoyl-ACP (n-C18:0ACP) | cytosol | 1.3.1.9 | - | -
3-hydroxyacyl-[acyl-carrier-protein] dehydratase (n-C8:0) | (R)-3-Hydroxyoctanoyl-[acyl-carrier protein] → H2O + Trans-Oct-2-enoyl-[acyl-carrier protein] | cytosol | 4.2.1.59 | WP_007474555.1 | -
Enoyl-[acyl-carrier-protein] reductase (NADH) (n-C8:0) | H+ + Nicotinamide adenine dinucleotide - reduced + Trans-Oct-2-enoyl-[acyl-carrier protein] → Nicotinamide adenine dinucleotide + Octanoyl-ACP (n-C8:0ACP) | cytosol | 2.3.1.- | - | -
3-oxoacyl-[acyl-carrier-protein] synthase (n-C10:0) | H+ + Malonyl-[acyl-carrier protein] + Octanoyl-ACP (n-C8:0ACP) → 3-Oxodecanoyl-[acyl-carrier protein] + Acyl carrier protein + CO2 | cytosol | 2.3.1.86 | - | -
3-oxoacyl-[acyl-carrier-protein] reductase (n-C10:0) | 3-Oxodecanoyl-[acyl-carrier protein] + H+ + Nicotinamide adenine dinucleotide phosphate - reduced ⇌ (R)-3-Hydroxydecanoyl-[acyl-carrier protein] + Nicotinamide adenine dinucleotide phosphate | cytosol | 2.3.1.86 | - | -
3-hydroxyacyl-[acyl-carrier-protein] dehydratase (n-C10:0) | (R)-3-Hydroxydecanoyl-[acyl-carrier protein] → H2O + Trans-Dec-2-enoyl-[acyl-carrier protein] | cytosol | 4.2.1.59 | WP_007474555.1 | -
Enoyl-[acyl-carrier-protein] reductase (NADH) (n-C10:0) | H+ + Nicotinamide adenine dinucleotide - reduced + Trans-Dec-2-enoyl-[acyl-carrier protein] → Decanoyl-ACP (n-C10:0ACP) + Nicotinamide adenine dinucleotide | cytosol | 2.3.1.- | - | -
Acyl-[acyl-carrier-protein] synthetase (n-C14:0) | Acyl carrier protein + ATP + Tetradecanoate (n-C14:0) → AMP + Myristoyl-ACP (n-C14:0ACP) + Diphosphate | cytosol | 6.2.1.20 | - | -
Acyl-[acyl-carrier-protein] synthetase  (n-C16:0) | Acyl carrier protein + ATP + Hexadecanoate (n-C16:0) → AMP + Palmitoyl-ACP (n-C16:0ACP) + Diphosphate | cytosol | 6.2.1.20 | - | -
Acyl-[acyl-carrier-protein] synthetase  (n-C16:1) | Acyl carrier protein + ATP + Hexadecenoate (n-C16:1) → AMP + Cis-hexadec-9-enoyl-[acyl-carrier protein] (n-C16:1) + Diphosphate | cytosol | - | - | -
Acyl-[acyl-carrier-protein] synthetase  (n-C18:1) | Acyl carrier protein + ATP + Octadecenoate (n-C18:1) → AMP + Cis-octadec-11-enoyl-[acyl-carrier protein] (n-C18:1) + Diphosphate | cytosol | - | - | -
Acyl-[acyl-carrier-protein] synthetase  (n-C18:0) | Acyl carrier protein + ATP + Octadecanoate (n-C18:0) → AMP + Octadecanoyl-ACP (n-C18:0ACP) + Diphosphate | cytosol | 6.2.1.20 | - | -
Acyl-[acyl-carrier-protein] synthetase  (n-C12:0) | Acyl carrier protein + ATP + Dodecanoate (n-C12:0) → AMP + Dodecanoyl-ACP (n-C12:0ACP) + Diphosphate | cytosol | 6.2.1. | - | -
D-alanine-D-alanine ligase (reversible) | 2 D-Alanine + ATP ⇌ ADP + D-Alanyl-D-alanine + H+ + Phosphate | cytosol | 6.3.2.4 | WP_007474380.1 | -
UDP-N-acetylmuramoyl-L-alanyl-D-glutamyl-meso-2,6-diaminopimeloyl-D-alanyl-D-alanine synthetase | D-Alanyl-D-alanine + ATP + UDP-N-acetylmuramoyl-L-alanyl-D-gamma-glutamyl-meso-2,6-diaminopimelate → ADP + H+ + Phosphate + UDP-N-acetylmuramoyl-L-alanyl-D-glutamyl-meso-2,6-diaminopimeloyl-D-alanyl-D-alanine | cytosol | 6.3.2.10 | WP_007474377.1 | -
Phospho-N-acetylmuramoyl-pentapeptide-transferase (meso-2,6-diaminopimelate) | Undecaprenyl phosphate + UDP-N-acetylmuramoyl-L-alanyl-D-glutamyl-meso-2,6-diaminopimeloyl-D-alanyl-D-alanine → Undecaprenyl-diphospho-N-acetylmuramoyl-L-alanyl-D-glutamyl-meso-2,6-diaminopimeloyl-D-alanyl-D-alanine + UMP | cytosol | 2.7.8.13 | WP_007473400.1 | -
UDP-N-acetylglucosamine-N-acetylmuramyl-(pentapeptide)pyrophosphoryl-undecaprenol N-acetylglucosamine transferase | UDP-N-acetyl-D-glucosamine + Undecaprenyl-diphospho-N-acetylmuramoyl-L-alanyl-D-glutamyl-meso-2,6-diaminopimeloyl-D-alanyl-D-alanine → H+ + Undecaprenyl-diphospho-N-acetylmuramoyl-(N-acetylglucosamine)-L-ala-D-glu-meso-2,6-diaminopimeloyl-D-ala-D-ala + UDP | cytosol | 2.4.1.227 | WP_007475236.1 | -
Fatty-acid-CoA thioesterase (tetradecanoate) | H2O + Tetradecanoyl-CoA (n-C14:0CoA) → Coenzyme A + H+ + Tetradecanoate (n-C14:0) | cytosol | 3.1.2.2 | - | -
Fatty-acid-CoA thioesterase (octadecanoate) | H2O + Stearoyl-CoA (n-C18:0CoA) → Coenzyme A + H+ + Octadecanoate (n-C18:0) | cytosol | 3.1.2.2 | - | -
Fatty-acid-CoA ligase (tetradecenoate transport via vectoral Co-A coupling) | ATP [cytosol] + Coenzyme A [cytosol] + H+ [periplasm] + Tetradecenoate (n-C14:1) [periplasm] → AMP [cytosol] + H+ [cytosol] + Diphosphate [cytosol] + Tetradecenoyl-CoA (n-C14:1CoA) [cytosol] | several | - | - | -
Fatty-acid-CoA ligase (hexadecenoate transport via vectoral Co-A coupling) | ATP [cytosol] + Coenzyme A [cytosol] + H+ [periplasm] + Hexadecenoate (n-C16:1) [periplasm] → AMP [cytosol] + H+ [cytosol] + Hexadecenoyl-CoA (n-C16:1CoA) [cytosol] + Diphosphate [cytosol] | several | - | - | -
Fatty-acid-CoA thioesterase (hexadecenoate) | H2O + Hexadecenoyl-CoA (n-C16:1CoA) → Coenzyme A + H+ + Hexadecenoate (n-C16:1) | cytosol | - | - | -
Fatty-acid-CoA ligase (octanoate transport via vectoral Co-A coupling) | ATP [cytosol] + Coenzyme A [cytosol] + H+ [periplasm] + Octanoate (n-C8:0) [periplasm] → AMP [cytosol] + H+ [cytosol] + Octanoyl-CoA (n-C8:0CoA) [cytosol] + Diphosphate [cytosol] | several | - | - | -
Glucosamine-1-phosphate N-acetyltransferase | Acetyl-CoA + D-Glucosamine 1-phosphate → N-Acetyl-D-glucosamine 1-phosphate + Coenzyme A + H+ | cytosol | 2.3.1.157 | WP_040304842.1 | -
UDP-N-acetylglucosamine diphosphorylase | N-Acetyl-D-glucosamine 1-phosphate + H+ + UTP → Diphosphate + UDP-N-acetyl-D-glucosamine | cytosol | 2.7.7.23 | WP_040304842.1 | -
UDP-N-acetylglucosamine 1-carboxyvinyltransferase | Phosphoenolpyruvate + UDP-N-acetyl-D-glucosamine → Phosphate + UDP-N-acetyl-3-O-(1-carboxyvinyl)-D-glucosamine | cytosol | 2.5.1.7 | WP_007472823.1 | -
UDP-N-acetylenolpyruvoylglucosamine reductase | H+ + Nicotinamide adenine dinucleotide phosphate - reduced + UDP-N-acetyl-3-O-(1-carboxyvinyl)-D-glucosamine → Nicotinamide adenine dinucleotide phosphate + UDP-N-acetylmuramate | cytosol | 1.3.1.98 | WP_007473745.1 | -
UDP-N-acetylmuramoyl-L-alanine synthetase | L-Alanine + ATP + UDP-N-acetylmuramate → ADP + H+ + Phosphate + UDP-N-acetylmuramoyl-L-alanine | cytosol | 6.3.2.8 | WP_007472958.1 | -
UDP-N-acetylmuramoyl-L-alanyl-D-glutamate synthetase | ATP + D-Glutamate + UDP-N-acetylmuramoyl-L-alanine → ADP + H+ + Phosphate + UDP-N-acetylmuramoyl-L-alanyl-D-glutamate | cytosol | 6.3.2.9 | WP_007473403.1 | -
UDP-N-acetylmuramoyl-L-alanyl-D-glutamyl-meso-2,6-diaminopimelate synthetase | Meso-2,6-Diaminoheptanedioate + ATP + UDP-N-acetylmuramoyl-L-alanyl-D-glutamate → ADP + H+ + Phosphate + UDP-N-acetylmuramoyl-L-alanyl-D-gamma-glutamyl-meso-2,6-diaminopimelate | cytosol | 6.3.2.13 | WP_007475206.1 | -
Alpha-D-glucose cytidylyltransferase | CTP + D-Glucose 1-phosphate + H+ ⇌ Diphosphate + CDP-glucose | cytosol | 2.7.7.33 | - | -
CDP glucose 4 6 dehydratase | CDP-glucose → H2O + CDP-4-dehydro-6-deoxy-D-glucose | cytosol | 4.2.1.45 | - | -
CDP 4 dehydro 6 deoxyglucose reductase | H+ + Nicotinamide adenine dinucleotide - reduced + CDP-4-dehydro-6-deoxy-D-glucose → H2O + Nicotinamide adenine dinucleotide + CDP-4-dehydro-3-6-dideoxy-D-glucose | cytosol | - | - | -
CDP abequose synthase | H+ + Nicotinamide adenine dinucleotide - reduced + CDP-4-dehydro-3-6-dideoxy-D-glucose → Nicotinamide adenine dinucleotide + CDP-abequose | cytosol | - | - | -
Abequosyl transferase | CDP-abequose + Undecaprenyl diphosphate galactose-rhamnose-mannose → CDP + H+ + Undecaprenyl diphosphate galactose-rhamnose-mannose-abequose | cytosol | - | - | -
O-antigen Acetyl-Transferase | Acetyl-CoA + Undecaprenyl diphosphate galactose-rhamnose-mannose-abequose → Coenzyme A + Undecaprenyl diphosphate galactose-rhamnose-mannose-abequose-acetyl | cytosol | - | - | -
Glucose-1-phosphate thymidylyltransferase | DTTP + D-Glucose 1-phosphate + H+ → DTDPglucose + Diphosphate | cytosol | 2.7.7.24 | WP_007475176.1 | -
DTDPglucose 4,6-dehydratase | DTDPglucose → DTDP-4-dehydro-6-deoxy-D-glucose + H2O | cytosol | 4.2.1.46 | WP_007474436.1 or WP_007475171.1 | -
DTDP-4-dehydrorhamnose 3,5-epimerase | DTDP-4-dehydro-6-deoxy-D-glucose → DTDP-4-dehydro-6-deoxy-L-mannose | cytosol | 5.1.3.13 | WP_007475174.1 | -
DTDP-4-dehydrorhamnose reductase | DTDP-4-dehydro-6-deoxy-L-mannose + H+ + Nicotinamide adenine dinucleotide phosphate - reduced → DTDP-L-rhamnose + Nicotinamide adenine dinucleotide phosphate | cytosol | 1.1.1.133 | WP_007475172.1 | -
Rhamnosyl transferase | DTDP-L-rhamnose + Undecaprenyl diphosphate galactose → DTDP + H+ + Undecaprenyl diphosphate galactose-rhamnose | cytosol | - | - | -
Mannosyl transferase | GDP-D-mannose + Undecaprenyl diphosphate galactose-rhamnose → GDP + H+ + Undecaprenyl diphosphate galactose-rhamnose-mannose | cytosol | - | - | -
UTP-glucose-1-phosphate uridylyltransferase (irreversible) | D-Glucose 1-phosphate + H+ + UTP → Diphosphate + UDPglucose | cytosol | 2.7.7.9 | WP_007475180.1 | -
UDPglucose 6-dehydrogenase | H2O + 2 Nicotinamide adenine dinucleotide + UDPglucose → 3 H+ + 2 Nicotinamide adenine dinucleotide - reduced + UDP-D-glucuronate | cytosol | 1.1.1.22 | WP_007473670.1 or WP_007475178.1 | -
Glutamine-fructose-6-phosphate transaminase | D-Fructose 6-phosphate + L-Glutamine → D-Glucosamine 6-phosphate + L-Glutamate | cytosol | 2.6.1.16 | WP_007474671.1 | -
Phosphoglucosamine mutase | D-Glucosamine 1-phosphate ⇌ D-Glucosamine 6-phosphate | cytosol | 5.4.2.10 | WP_007475700.1 | -
Glutamate racemase | D-Glutamate ⇌ L-Glutamate | cytosol | 5.1.1.3 | WP_007473420.1 | -
Myo-inositol 1-phosphatase | H2O + 1D-myo-Inositol 1-phosphate → Myo-Inositol + Phosphate | cytosol | 3.1.3.25 | WP_007474370.1 or WP_007474584.1 | -
Undecaprenyl-diphosphatase | H2O + Undecaprenyl diphosphate → H+ + Phosphate + Undecaprenyl phosphate | cytosol | - | WP_007474941.1 | -
Undecaprenol-phosphate galactosephosphotransferase | 2 H+ + Undecaprenyl phosphate + UDPgalactose → UMP + Undecaprenyl diphosphate galactose | cytosol | - | - | -
Undecaprenyl-diphosphatase (periplasm) | H2O + Undecaprenyl diphosphate → H+ + Phosphate + Undecaprenyl phosphate | extracellular space | - | WP_007474941.1 | -
GDP-mannose phyrophosphatase | GDP-D-mannose + H2O → GMP + 2 H+ + D-Mannose 1-phosphate | cytosol | 3.6.1.21 | - | -
Mannose-1-phosphate guanylyltransferase (GDP) | GDP + H+ + D-Mannose 1-phosphate → GDP-D-mannose + Phosphate | cytosol | 2.7.7.22 | WP_007473673.1 or WP_007475141.1 | -